A KEGG organism pathway
Organism: Mesoterricola sediminis (Prokaryotes > Bacteria > Acidobacteriota > Mesoterricola)
Projected from a reference pathway through KEGG orthologs, so not all of it need apply to this organism.

[Reaction sequence 1]
Step 1: L-Aspartate => Iminoaspartate. L-Aspartate + Oxygen <=> Iminoaspartate + Hydrogen peroxide (R00481, EC 1.4.3.16). Catalysed by L-aspartate oxidase: nadB (METESE_15990).
Step 2: Iminoaspartate => Quinolinate. Quinolinate + 2 H2O + Orthophosphate <=> Iminoaspartate + Glycerone phosphate (R04292, EC 2.5.1.72). Catalysed by quinolinate synthase: nadA (METESE_36780).
Step 3: Quinolinate => Nicotinate D-ribonucleotide. Nicotinate D-ribonucleotide + Diphosphate + CO2 <=> Quinolinate + 5-Phospho-alpha-D-ribose 1-diphosphate (R03348, EC 2.4.2.19). Catalysed by nicotinate-nucleotide pyrophosphorylase (carboxylating): METESE_21940.
Step 4: Nicotinate D-ribonucleotide <=> Deamino-NAD+. ATP + Nicotinate D-ribonucleotide <=> Diphosphate + Deamino-NAD+ (R03005, EC 2.7.7.18). Catalysed by nicotinate-nucleotide adenylyltransferase: METESE_01610.
Step 5: Deamino-NAD+ => NAD+. ATP + Deamino-NAD+ + L-Glutamine + H2O <=> AMP + Diphosphate + NAD+ + L-Glutamate (R00257, EC 6.3.5.1). Catalysed by NAD+ synthase (glutamine-hydrolysing): METESE_11780.

[Further reactions]
* Succinate semialdehyde => Succinate. Succinate semialdehyde + NAD+ + H2O <=> Succinate + NADH + H+ (R00713, EC 1.2.1.16). Catalysed by succinate-semialdehyde dehydrogenase / glutarate-semialdehyde dehydrogenase: davD (METESE_27330).
* Succinate semialdehyde => Succinate. Succinate semialdehyde + NADP+ + H2O <=> Succinate + NADPH + H+ (R00714, EC 1.2.1.16, 1.2.1.79). Catalysed by succinate-semialdehyde dehydrogenase / glutarate-semialdehyde dehydrogenase: davD.
* Nicotinate D-ribonucleotide => Nicotinate D-ribonucleoside. Nicotinate D-ribonucleotide + H2O <=> Nicotinate D-ribonucleoside + Orthophosphate (R03346, EC 3.1.3.5). Catalysed by 5'-nucleotidase: METESE_06990, METESE_21070; 5'/3'-nucleotidase: surE (METESE_29920).
* Nicotinate D-ribonucleoside <=> Nicotinate. Nicotinate D-ribonucleoside + Orthophosphate <=> Nicotinate + alpha-D-Ribose 1-phosphate + H+ (R02295, EC 2.4.2.1). Catalysed by purine-nucleoside phosphorylase: punA (METESE_01760); purine-nucleoside phosphorylase: METESE_23380.
* Deamino-NAD+ => Nicotinate D-ribonucleotide. Deamino-NAD+ + H2O <=> AMP + Nicotinate D-ribonucleotide (R03004, EC 3.6.1.9). Catalysed by nucleoside triphosphate diphosphatase: mazG (METESE_23480).
* NAD+ => Nicotinamide D-ribonucleotide. NAD+ + H2O <=> AMP + Nicotinamide D-ribonucleotide (R00103, EC 3.6.1.9). Catalysed by nucleoside triphosphate diphosphatase: mazG.
* Nicotinamide D-ribonucleotide <=> NAD+. ATP + Nicotinamide D-ribonucleotide <=> Diphosphate + NAD+ (R00137, EC 2.7.7.18). Catalysed by nicotinate-nucleotide adenylyltransferase: METESE_01610.
* NAD+ => NADP+. ATP + NAD+ <=> ADP + NADP+ (R00104, EC 2.7.1.23). Catalysed by NAD+ kinase: nadK (METESE_16120).
* NAD+ => Nicotinamide. NAD+ + Histone N6-acetyl-L-lysine + H2O <=> Nicotinamide + Histone-L-lysine + O-Acetyl-ADP-ribose + H+ (R10633, EC 2.3.1.286). Catalysed by NAD-dependent protein deacetylase/lipoamidase: cobB (METESE_33000).
* NAD+ => Nicotinamide. NAD+ + Protein N6-acetyl-L-lysine + H2O <=> Nicotinamide + Protein lysine + O-Acetyl-ADP-ribose + H+ (R10634, EC 2.3.1.286). Catalysed by NAD-dependent protein deacetylase/lipoamidase: cobB.
* NAD+ <=> NADP+. NADPH + NAD+ + H+ <=> NADP+ + NADH + H+ (R13176, EC 7.1.1.1). Catalysed by proton-translocating NAD(P)+ transhydrogenase subunit alpha: METESE_18740, METESE_18750; proton-translocating NAD(P)+ transhydrogenase subunit beta: pntB (METESE_18730).
* Nicotinamide D-ribonucleotide => Nicotinamide-beta-riboside. Nicotinamide D-ribonucleotide + H2O <=> Nicotinamide-beta-riboside + Orthophosphate (R02323, EC 3.1.3.5). Catalysed by 5'-nucleotidase: METESE_06990, METESE_21070; 5'/3'-nucleotidase: surE.
* Nicotinamide-beta-riboside <=> Nicotinamide. Nicotinamide-beta-riboside + Orthophosphate <=> Nicotinamide + alpha-D-Ribose 1-phosphate (R02294, EC 2.4.2.1). Catalysed by purine-nucleoside phosphorylase: punA; purine-nucleoside phosphorylase: METESE_23380.

This pathway is Nicotinate and nicotinamide metabolism - Mesoterricola sediminis.
KEGG pathway msea00760
Class: Metabolism > Metabolism of cofactors and vitamins

[Modules complete in this genome]
* NAD biosynthesis, aspartate => quinolinate => NAD (M00115)
